Glycolate biosynthesis in Photobacterium jeanii

Class: Organic acid metabolism. Proteins placed by automatic annotation (unreviewed entries).

Sub-pathway: glycolate from 2-phosphoglycolate
Step 1 of 1: phosphoglycolate phosphatase (EC 3.1.3.18). Genes: A3K86_09035 (A0A178KIG0)
  2-phosphoglycolate + H2O = glycolate + phosphate [RHEA:14369]
